Glutathione biosynthesis in Nannocystis exedens

Class: Sulfur metabolism. Proteins placed by automatic annotation (unreviewed entries).

Sub-pathway: glutathione from L-cysteine and L-glutamate
Step 2 of 2: glutathione synthase (EC 6.3.2.3). Genes: gshB (SAMN02745121_03410, A0A1I1YMW9)
  gamma-L-glutamyl-L-cysteine + glycine + ATP = glutathione + ADP + phosphate + H(+) [RHEA:13557]
